One subsystem of EMBL GEMs Granulicella pectinivorans DSM 21001, a genome-scale metabolic model of Granulicella pectinivorans DSM 21001: 3 reactions and 2 genes.
The model file names no subsystems; reactions are grouped by the subsystem or pathway that their identifiers have in BiGG, VMH, KEGG or MetaCyc, so a group may be only a fragment of its pathway.

1. L-2,3,4,5-tetrahydrodipicolinate N2-acetyltransferase, EC 2.3.1.89
   Acetyl-CoA + H2O + 2,3,4,5-Tetrahydrodipicolinate -> CoA + N-Acetyl-L-2-amino-6-oxopimelate  (cytosol)
   Genes: WP_089841675.1

2. E N-acetyl-L,L-diaminopimelate aminotransferase, EC 2.6.1.-
   L-Glutamate + N-Acetyl-L-2-amino-6-oxopimelate <-> 2-Oxoglutarate + N6-Acetyl-LL-2,6-diaminoheptanedioate  (cytosol)
   Genes: WP_089840626.1

3. N-acetyl-L,L-diaminopimelate deacetylase, EC 3.5.1.47
   H2O + N6-Acetyl-LL-2,6-diaminoheptanedioate <-> LL-2,6-Diaminoheptanedioate + Acetate  (cytosol)

Subsystem: Lysine biosynthesis